A KEGG organism pathway
Organism: Arachidicoccus ginsenosidimutans (Prokaryotes > Bacteria > Bacteroidota > Arachidicoccus)
Derived from the reference map by orthology, which does not show that the pathway is active here.
Only part of this genome's gene assignments is listed here.

## Genes
A9P82_01540: 5-methyltetrahydrofolate--homocysteine methyltransferase [K00548; EC 2.1.1.13]
A9P82_01550: methionine synthase [K00548; EC 2.1.1.13]
glyA (A9P82_07285): serine hydroxymethyltransferase [K00600; EC 2.1.2.1]
A9P82_03235: 5-formyltetrahydrofolate cyclo-ligase [K01934; EC 6.3.3.2]

This pathway is Folate transport and metabolism - Arachidicoccus ginsenosidimutans.
KEGG pathway arb04981
Class: Organismal Systems > Digestive system
